Organism: Gossypium hirsutum
Source: MapMan bin assignment (PLAZA 5.0)

Genes assigned to this bin (2):
- Gohir.A11G243500
- Gohir.D11G253200

MapMan bin: Protein biosynthesis > translation initiation > Pre-Initiation Complex (PIC) module > eIF2 Met-tRNA binding factor activity > eIF2-alpha kinase co-activator (ILITHYIA/GCN1)
Identifier: 17.4.1.2.6
Parent bin: Protein biosynthesis > translation initiation > Pre-Initiation Complex (PIC) module > eIF2 Met-tRNA binding factor activity
